Organism: Bos taurus

Inferred computationally, by protein orthology, from the curated human pathway; names of forms and residue numbers follow that pathway's proteins.

Steps in order:

Step 1. ABHD14B hydrolyses PNPB
Inputs: H2O + PNPB
Outputs: BUT + PNP
Compartment: cytosol
Catalysed by: ABHD14B, hydrolase activity (EC 3)
Where:
  PNPB = p-nitrophenyl butyrate
  BUT = butyrate
  PNP = 4-nitrophenol
References, PMID: 14672934
Leads to: step 2

Step 2. p-nitrophenol + PAPS => p-nitrophenol sulfate + PAP
Inputs: PAPS + PNP
Outputs: PAP + p-nitrophenol sulfate
Compartment: cytosol
Catalysed by: SULT1A1,A2,C2,4A1, aryl sulfotransferase activity (EC 2.8.2.1)
Where:
  PAPS = 3'-phosphonato-5'-adenylyl sulfate(4-)
  PAP = adenosine 3',5'-bismonophosphate(4-)
  p-nitrophenol sulfate = 4-nitrophenyl hydrogen sulfate
  SULT1A1,A2,C2,4A1 = any of SULT1A1 dimer, SULT1C4 dimer, SULT4A1 dimer
  SULT1A1 dimer = complex of 2 SULT1A1
  SULT1C4 dimer = complex of 2 LOC100300896
  SULT4A1 dimer = complex of 2 SULT4A1
References, PMID: 9852044, 9566739, 12039030, 8697101
Follows, from another pathway: adenylyl sulfate (APS) + ATP => PAPS + ADP
Leads to: step 20

Step 3. estrone + PAPS => estrone 3-sulfate + PAP
Inputs: E1 + PAPS
Outputs: PAP + E1S
Compartment: cytosol
Catalysed by: SULT1E1,2A1, estrone sulfotransferase activity (EC 2.8.2.4)
Where:
  E1 = estrone
  E1S = estrone 3-sulfate(1-)
  SULT1E1,2A1 = any of SULT1E1 dimer, SULT2A1 dimer
  SULT1E1 dimer = complex of 2 SULT1E1
  SULT2A1 dimer = complex of 2 SULT2A1
References, PMID: 8185618, 7678732, 7779757
Follows, from another pathway: adenylyl sulfate (APS) + ATP => PAPS + ADP
Leads to: step 20

Step 4. N-hydroxy-2-acetylaminofluorene + PAPS => 2-acetylaminofluorene-N-sulfate + PAP
Inputs: PAPS + N-hydroxy-2-acetamidofluorene
Outputs: PAP + AAF-N-S
Compartment: cytosol
Catalysed by: SULTs active on NH2AAF, sulfotransferase activity (EC 2.8.2)
Where:
  AAF-N-S = 2-acetamidofluorene N-sulfate
  SULTs active on NH2AAF = any of SULT1A1 dimer, SULT1C1 dimer, SULT1C4 dimer
  SULT1C1 dimer = complex of 2 SULT1C2
References, PMID: 9852044, 11154739
Follows, from another pathway: adenylyl sulfate (APS) + ATP => PAPS + ADP
Leads to: step 20

Step 5. cholesterol + PAPS => cholesterol sulfate + PAP
Inputs: CHOL + PAPS
Outputs: cholesterol sulfate + PAP
Compartment: cytosol
Catalysed by: SULT2B1-2 dimer, alcohol sulfotransferase activity (EC 2.8.2.2)
Where:
  CHOL = cholesterol
  SULT2B1-2 dimer = complex of 2 SULT2B1
References, PMID: 11416019, 12730293, 12145317
Follows, from another pathway: adenylyl sulfate (APS) + ATP => PAPS + ADP
Leads to: step 20

Step 6. Phenol can form a sulfate conjugate
Inputs: PhOH + PAPS
Outputs: Phenyl sulfate + PAP
Compartment: cytosol
Catalysed by: SULT1A1 dimer, aryl sulfotransferase activity (EC 2.8.2.1)
Where:
  PhOH = phenol
  Phenyl sulfate = phenyl hydrogen sulfate
References, PMID: 12372849, 9034160
Follows, from another pathway: adenylyl sulfate (APS) + ATP => PAPS + ADP
Leads to: step 20

Step 7. 3,5,3'-triiodothyronine + PAPS => 3,5,3'-triiodothyronine 4-sulfate + PAP
Inputs: T3 + PAPS
Outputs: PAP + 3,5,3'-triiodothyronine 4-sulfate
Compartment: cytosol
Catalysed by: SULT dimers (T3), aryl sulfotransferase activity (EC 2.8.2.1)
Where:
  T3 = 3,3',5-triiodo-L-thyronine zwitterion
  3,5,3'-triiodothyronine 4-sulfate = 3,3',5-triiodo-L-thyronine sulfate
  SULT dimers (T3) = any of SULT1A1 dimer, SULT1B1 dimer, SULT1C1 dimer, SULT1E1 dimer, SULT2A1 dimer, SULT4A1 dimer, SULT6B1 dimer
  SULT1B1 dimer = complex of 2 SULT1B1
  SULT6B1 dimer = complex of 2 SULT6B1
References, PMID: 10512730, 9463486, 12039030, 10199779, 11077054, 8126143, 11739018
Follows, from another pathway: adenylyl sulfate (APS) + ATP => PAPS + ADP
Leads to: step 20

Step 8. 3,3'-diiodothyronine + PAPS => 3,3'-diiodothyronine 4-sulfate + PAP
Inputs: PAPS + 3,3'-diiodothyronine
Outputs: 3,3'-diiodothyronine 4-sulfate + PAP
Compartment: cytosol
Catalysed by: SULT dimers (T2), aryl sulfotransferase activity (EC 2.8.2.1)
Where:
  3,3'-diiodothyronine 4-sulfate = 3,3'-diiodo-L-thyronine sulfate
  SULT dimers (T2) = any of SULT1A1 dimer, SULT1B1 dimer, SULT1C1 dimer, SULT1E1 dimer, SULT2A1 dimer, SULT6B1 dimer
References, PMID: 10512730, 9463486, 10199779, 11077054, 11739018
Follows, from another pathway: adenylyl sulfate (APS) + ATP => PAPS + ADP
Leads to: step 20

Step 9. dehydroepiandrosterone (DHEA) + PAPS => DHEA sulfate + PAP
Inputs: DHEA + PAPS
Outputs: PAP + DHEA-SO4
Compartment: cytosol
Catalysed by: SULTs active on DHEA, steroid sulfotransferase activity (EC 2.8.2.15)
Where:
  DHEA = dehydroepiandrosterone
  DHEA-SO4 = dehydroepiandrosterone sulfate(1-)
  SULTs active on DHEA = any of SULT1E1 dimer, SULT2A1 dimer, SULT2B1-2 dimer
References, PMID: 8185618, 2268288, 11457664
Follows, from another pathway: adenylyl sulfate (APS) + ATP => PAPS + ADP
Leads to: step 20

Step 10. SULT1A3,4 dimers sulfate DA to DAOS
Inputs: DA + PAPS
Outputs: PAP + DAOS
Compartment: cytosol
Catalysed by: SULT1A1 dimer, aryl sulfotransferase activity (EC 2.8.2.1)
Where:
  DA = dopaminium(1+)
  DAOS = dopamine 3-O-sulfate
References, PMID: 6770210, 6139755, 14622112, 15358107
Follows, from another pathway: adenylyl sulfate (APS) + ATP => PAPS + ADP
Leads to: step 20

Step 11. taurolithocholate + PAPS => taurolithocholate sulfate + PAP
Inputs: PAPS + taurolithocholate
Outputs: taurolithocholate sulfate + PAP
Compartment: cytosol
Catalysed by: SULT2A1 dimer, sulfotransferase activity (EC 2.8.2)
Where:
  taurolithocholate sulfate = taurolithocholic acid sulfate
References, PMID: 2268288
Follows, from another pathway: adenylyl sulfate (APS) + ATP => PAPS + ADP
Leads to: step 20

Step 12. TPST1,2 transfer SO4(2-) from PAPS to PODXL2
Inputs: PODXL2 + 2 PAPS
Outputs: OSulf-Y97,118-PODXL2 + 2 PAP
Compartment: Golgi lumen
Catalysed by: TPST1,2 [Golgi membrane], protein-tyrosine sulfotransferase activity (EC 2.8.2.20)
Where:
  OSulf-Y97,118-PODXL2: with O4'-sulfo-L-tyrosine at 97, O4'-sulfo-L-tyrosine at 118
  TPST1,2 = any of TPST1, TPST2
References, PMID: 12889478, 18606703, 18672380, 9501187, 23481380
Follows, from another pathway: SLC35B2,3 exchange cytosolic PAPS with Golgi PAP
Leads to: step 13

Step 13. IMPAD1 hydrolyses PAP to AMP
Inputs: PAP + H2O
Outputs: AMP + Pi
Compartment: Golgi lumen
Catalysed by: IMPAD1:Mg2+, 3'(2'),5'-bisphosphate nucleotidase activity (EC 3.1.3.7)
Negative regulators: Li+
Where:
  IMPAD1:Mg2+ = complex of Mg2+, IMPAD1 (BPNT2)
  Li+ = lithium(1+)
References, PMID: 23479625

Step 14. SULTs transfer (SO4)2- group to PREG
Inputs: PREG + PAPS
Outputs: PREGS + PAP
Compartment: cytosol
Catalysed by: SULTs active on pregnenolone, steroid sulfotransferase activity (EC 2.8.2.15)
Where:
  PREG = pregnenolone
  PREGS = pregnenolone sulfate
  SULTs active on pregnenolone = any of SULT2B1-2 dimer, SULT1E1 dimer
References, PMID: 12145317, 11457664
Follows, from another pathway: adenylyl sulfate (APS) + ATP => PAPS + ADP
Leads to: step 20

Step 15. SULT1A1 dimer sulfonates PARA to PARA-SO4
Inputs: APAP + PAPS
Outputs: PARA-SO4 + PAP
Compartment: cytosol
Catalysed by: SULT1A1 dimer, aryl sulfotransferase activity (EC 2.8.2.1)
Where:
  APAP = paracetamol [Guide to Pharmacology:5239]
  PARA-SO4 = paracetamol sulfate
References, PMID: 10503886, 12372849
Follows, from another pathway: adenylyl sulfate (APS) + ATP => PAPS + ADP
Leads to: step 20

Step 16. SULT1A1 dimer sulfonates NHABP
Inputs: NHABP + PAPS
Outputs: NHABP-SO4 + PAP
Compartment: cytosol
Catalysed by: SULT1A1 dimer, aryl sulfotransferase activity (EC 2.8.2.1)
Where:
  NHABP = N-hydroxy-4-aminobiphenyl
  NHABP-SO4 = N-hydroxy-4-aminobiphenyl O-sulfate
References, PMID: 10503886, 12372849, 9034160
Follows, from another pathway: adenylyl sulfate (APS) + ATP => PAPS + ADP
Leads to: step 20

Step 17. SULTs transfer (SO4)2- group to 27HCHOL
Inputs: 27HCHOL [endoplasmic reticulum membrane] + PAPS [cytosol]
Outputs: 27HCHOL3S [cytosol] + PAP [cytosol]
Catalysed by: SULT2B1-2 dimer [cytosol], alcohol sulfotransferase activity (EC 2.8.2.2)
Where:
  27HCHOL = 26-hydroxycholesterol
  27HCHOL3S = 26-hydroxycholesterol 3-sulfate
References, PMID: 11416019
Follows, from another pathway: adenylyl sulfate (APS) + ATP => PAPS + ADP
Leads to: step 20

Step 18. lithocholate + PAPS => lithocholate sulfate + PAP
Inputs: LCA + PAPS
Outputs: PAP + lithocholate sulfate
Compartment: cytosol
Catalysed by: SULT2A1 dimer, sulfotransferase activity (EC 2.8.2)
Where:
  LCA = lithocholate
References, PMID: 2268288
Follows, from another pathway: adenylyl sulfate (APS) + ATP => PAPS + ADP
Leads to: step 20

Step 19. beta-estradiol + PAPS => beta-estradiol 3-sulfate + PAP
Inputs: EST17b + PAPS
Outputs: PAP + E2-SO4
Compartment: cytosol
Catalysed by: SULT1E1 dimer, steroid sulfotransferase activity (EC 2.8.2.15)
Where:
  EST17b = 17beta-estradiol
  E2-SO4 = 17beta-estradiol 3-sulfate
References, PMID: 7779757
Follows, from another pathway: adenylyl sulfate (APS) + ATP => PAPS + ADP
Leads to: step 20

Step 20. Adenosine 3',5'-bisphosphate (PAP) + H2O => AMP + orthophosphate
Inputs: H2O + PAP
Outputs: Pi + AMP
Compartment: cytosol
Catalysed by: BPNT1, 3'(2'),5'-bisphosphate nucleotidase activity (EC 3.1.3.7)
References, PMID: 10224133

Genes (15): ABHD14B, BPNT1, BPNT2, LOC100300896, PODXL2, SULT1A1, SULT1B1, SULT1C2, SULT1E1, SULT2A1, SULT2B1, SULT4A1, SULT6B1, TPST1, TPST2

These steps make up the pathway: Cytosolic sulfonation of small molecules
Reactome R-BTA-156584; GO: 3'-phosphoadenosine 5'-phosphosulfate metabolic process (GO:0050427)

Parent pathway: Phase II - Conjugation of compounds

References, PMID: 10503886, 12372849, 15167709, 9034160, 16322073, 11154739